L-proline biosynthesis in Propionivibrio dicarboxylicus

Class: Amino-acid biosynthesis. Proteins placed by automatic annotation (unreviewed entries).

Sub-pathway: L-glutamate 5-semialdehyde from L-glutamate
Step 1 of 2: glutamate 5-kinase (EC 2.7.2.11). Genes: proB (SAMN05660652_02361, A0A1G8FLQ3)
  L-glutamate + ATP = L-glutamyl 5-phosphate + ADP [RHEA:14877]
Step 2 of 2: glutamate-5-semialdehyde dehydrogenase (EC 1.2.1.41). Genes: proA (SAMN05660652_03513, A0A1G8KYB4)
  L-glutamate 5-semialdehyde + phosphate + NADP(+) = L-glutamyl 5-phosphate + NADPH + H(+) [RHEA:19541]

Sub-pathway: L-proline from L-glutamate 5-semialdehyde
Step 1 of 1: pyrroline-5-carboxylate reductase (EC 1.5.1.2). Genes: proC (SAMN05660652_00678, A0A1G7WYQ6)
  L-proline + NADP(+) = (S)-1-pyrroline-5-carboxylate + NADPH + 2 H(+) [RHEA:14109]
  L-proline + NAD(+) = (S)-1-pyrroline-5-carboxylate + NADH + 2 H(+) [RHEA:14105]
